Lipid metabolism > fatty acid biosynthesis > acetyl-CoA carboxylation > polymeric acetyl-CoA carboxylase complex > BC-BCCP-BADC subcomplex > biotin carboxylase subunit (BC)
Malus domestica, MapMan bin assignment (PLAZA 5.0)

Identifier: 5.1.3.2.3.1
Parent bin: Lipid metabolism > fatty acid biosynthesis > acetyl-CoA carboxylation > polymeric acetyl-CoA carboxylase complex > BC-BCCP-BADC subcomplex

Genes assigned to this bin (4):
- MD13G1233600
- MD01G1022300
- MD15G1330100
- MD16G1238600
